A KEGG organism pathway
Organism: Rubellicoccus peritrichatus (Prokaryotes > Bacteria > Verrucomicrobiota > Rubellicoccus)
The steps and any description are KEGG's general ones. This genome's genes are matched to them by orthology.

Reaction sequence 1 (genes listed for only part of it)
(1) Geranylgeranyl diphosphate => Prephytoene diphosphate. 2 Geranylgeranyl diphosphate <=> Diphosphate + Prephytoene diphosphate (R02065, EC 2.5.1.32). Catalysed by 15-cis-phytoene synthase: RZN69_20740.
(2) Prephytoene diphosphate => 15-cis-Phytoene. Prephytoene diphosphate <=> Diphosphate + 15-cis-Phytoene (R04218, EC 2.5.1.32). Catalysed by 15-cis-phytoene synthase: RZN69_20740.
(3) 15-cis-Phytoene => 15,9'-dicis-Phytofluene. Reaction R09653. No gene is listed for this step.
(4) 15,9'-dicis-Phytofluene => 9,15,9'-tricis-zeta-Carotene. Reaction R09654. No gene is listed for this step.
(5) 9,15,9'-tricis-zeta-Carotene => 9,9'-dicis-zeta-Carotene. Reaction R09655. No gene is listed for this step.
(6) 9,9'-dicis-zeta-Carotene => 7,9,9'-tricis-Neurosporene. Reaction R09656. No gene is listed for this step.
(7) 7,9,9'-tricis-Neurosporene => 7,9,7',9'-tetracis-Lycopene. Reaction R09658. No gene is listed for this step.
(8) 7,9,7',9'-tetracis-Lycopene => Lycopene. Reaction R07512. No gene is listed for this step.
(9) From the product of step 2: 15-cis-Phytoene => all-trans-Phytofluene. 15-cis-Phytoene + Acceptor <=> all-trans-Phytofluene + Reduced acceptor (R09692, EC 1.3.99.28, 1.3.99.29, 1.3.99.31). Catalysed by phytoene desaturase: RZN69_03275.
(10) all-trans-Phytofluene => all-trans-zeta-Carotene. all-trans-Phytofluene + Acceptor <=> all-trans-zeta-Carotene + Reduced acceptor (R04787, EC 1.3.99.28, 1.3.99.29, 1.3.99.31). Catalysed by phytoene desaturase: RZN69_03275.
(11) all-trans-zeta-Carotene => all-trans-Neurosporene. all-trans-zeta-Carotene + Reduced acceptor + Oxygen <=> all-trans-Neurosporene + 2 H2O + Acceptor (R04798, EC 1.3.99.26, 1.3.99.28, 1.3.99.31). Catalysed by phytoene desaturase: RZN69_03275.
(12) all-trans-Neurosporene => Lycopene. all-trans-Neurosporene + Reduced acceptor + Oxygen <=> Lycopene + Acceptor + 2 H2O (R04800, EC 1.3.99.26, 1.3.99.31). Catalysed by phytoene desaturase: RZN69_03275.

Reaction sequence 2 (genes listed for only part of it)
(1) Lycopene <=> gamma-Carotene (R05341, EC 5.5.1.19). Catalysed by lycopene beta-cyclase: RZN69_00385.
(2) gamma-Carotene <=> beta-Carotene (R03824, EC 5.5.1.19). Catalysed by lycopene beta-cyclase: RZN69_00385.
(3) beta-Carotene => beta-Cryptoxanthin. Reaction R07558. No gene is listed for this step.
(4) beta-Cryptoxanthin => Zeaxanthin. Reaction R07559. No gene is listed for this step.

Further reactions
- Prephytoene diphosphate => 15-cis-Phytoene. Prephytoene diphosphate <=> all-trans-Phytoene + Diphosphate (R07270, EC 2.5.1.32). Catalysed by 15-cis-phytoene synthase: RZN69_20740.

Name of this pathway: Carotenoid biosynthesis - Rubellicoccus peritrichatus
KEGG pathway puo00906
Class: Metabolism > Metabolism of terpenoids and polyketides

Modules complete in this genome
- Lycopene biosynthesis, geranylgeranyl-PP => lycopene (M00097)
